A KEGG organism pathway
Organism: Azospirillum thiophilum (Prokaryotes > Bacteria > Alphaproteobacteria > Azospirillum)
Genes are placed on KEGG's reference pathway by orthology. The organism may not use every step.

Genes:
* AL072_29035: hypothetical protein [K24915]
* AL072_30225: beta-mannosidase [K01192; EC 3.2.1.25]

This pathway is Lysosome - Azospirillum thiophilum.
KEGG pathway ati04142
Class: Cellular Processes > Transport and catabolism

Lysosomes are membrane-delimited organelles in animal cells serving as the cell's main digestive compartment to which all sorts of macromolecules are delivered for degradation. They contain more than 40 hydrolases in an acidic environment (pH of about 5). After synthesis in the ER, lysosomal enzymes are decorated with mannose-6-phosphate residues, which are recognized by mannose-6-phosphate receptors in the trans-Golgi network. They are packaged into clathrin-coated vesicles and are transported to late endosomes. Substances for digestion are acquired by the lysosomes via a series of processes including endocytosis, phagocytosis, and autophagy.
